Organism: Vidua macroura. Proteins placed by automatic annotation (unreviewed entries).

Member: 4-hydroxybenzoate polyprenyltransferase (EC 2.5.1.39). Genes: Ubiad1 (VIDMAC_R08781, A0A852DX73)
  menadiol + (2E,6E,10E)-geranylgeranyl diphosphate = menaquinol-4 + diphosphate [RHEA:74083]
  all-trans-decaprenyl diphosphate + 4-hydroxybenzoate = 4-hydroxy-3-(all-trans-decaprenyl)benzoate + diphosphate [RHEA:44564]

Pathway: menaquinone biosynthesis (quinol/quinone metabolism) in Vidua macroura.
